Organism: Paracoccus limosus. Proteins placed by automatic annotation (unreviewed entries).

Sub-pathway: UDP-N-acetyl-alpha-D-glucosamine from N-acetyl-alpha-D-glucosamine 1-phosphate
Step 1 of 1: UDP-N-acetylglucosamine diphosphorylase (EC 2.7.7.23); glucosamine-1-phosphate N-acetyltransferase (EC 2.3.1.157). Genes: glmU (GL279_09395, A0A844H478)
  N-acetyl-alpha-D-glucosamine 1-phosphate + UTP + H(+) = UDP-N-acetyl-alpha-D-glucosamine + diphosphate [RHEA:13509]
  alpha-D-glucosamine 1-phosphate + acetyl-CoA = N-acetyl-alpha-D-glucosamine 1-phosphate + CoA + H(+) [RHEA:13725]

Pathway: UDP-N-acetyl-alpha-D-glucosamine biosynthesis (nucleotide-sugar biosynthesis) in Paracoccus limosus.
